2699836.3 (emmamglass/ProbioticsAndWomensHealth): D-Arginine and D-ornithine metabolism
Organism: Staphylococcus roterodami
3 reactions and 2 genes.
The model file names no subsystems; reactions are grouped by the subsystem or pathway that their identifiers have in BiGG, VMH, KEGG or MetaCyc, so a group may be only a fragment of its pathway.
The model names genes by KEGG entries, such as suh:SAMSHR1132_16000. These are probably homologs, not this organism's own genes.

1. D-Arginine:2-oxoglutarate aminotransferase (rxn06281_c), EC 2.6.1.21
   D-Arginine + 2-Oxo acid ⇌ 2-Oxo-5-guanidinopentanoate + D-Amino acid  (cytosol)
   Genes: suh:SAMSHR1132_16000

2. D-Ornithine:2-oxoglutarate aminotransferase (rxn06168_c), EC 2.6.1.21
   D-Ornithine + 2-Oxo acid ⇌ 2-Oxo-5-aminovalerate + D-Amino acid  (cytosol)
   Genes: suh:SAMSHR1132_16000

3. Ornithine Racemase (rxn00472_c), EC 5.1.1.10, 5.1.1.12, 5.1.1.9
   Ornithine ⇌ D-Ornithine  (cytosol)
   Genes: suh:SAMSHR1132_20100

Genes: suh:SAMSHR1132_16000, suh:SAMSHR1132_20100